Phosphatidylglycerol biosynthesis in Cisticola juncidis

Class: Phospholipid metabolism. Proteins placed by automatic annotation (unreviewed entries).

Sub-pathway: phosphatidylglycerol from CDP-diacylglycerol
Step 1 of 2: CDP-diacylglycerol--glycerol-3-phosphate 1-phosphatidyltransferase (EC 2.7.8.5). Genes: Pgs1 (CISJUN_R06116, A0A7L1QY93)
  a CDP-1,2-diacyl-sn-glycerol + sn-glycerol 3-phosphate = a 1,2-diacyl-sn-glycero-3-phospho-(1'-sn-glycero-3'-phosphate) + CMP + H(+) [RHEA:12593]
